Carbohydrates and related molecules in Mycobacterium vaccae 95051
Subsystem of EMBL GEMs Mycobacterium vaccae 95051, a genome-scale metabolic model of Mycobacterium vaccae 95051. It holds 8 reactions and 4 genes.
The model file names no subsystems; reactions are grouped by the subsystem or pathway that their identifiers have in BiGG, VMH, KEGG or MetaCyc, so a group may be only a fragment of its pathway.

reaction | equation | compartment | EC | gene rule | PMID
ALDD3: Aldehyde dehydrogenase  propanal  NAD | H2O + NAD+ + Propanal => 2 H+ + NADH + Propionate (n-C3:0) | cytosol | - | WP_003930969.1 | -
ALDD31_1: Aldehyde dehydrogenase  aminoacetaldehyde  NAD | H2O + NAD+ + Aminoacetaldehyde => Glycine + H+ + NADH | cytosol | - | WP_003930969.1 | -
ALDD6: Aldehyde dehydrogenase  hexanal  NAD | H2O + NAD+ + Hexanal => 2 H+ + Hexanoate (n-C6:0) + NADH | cytosol | 1.2.1.3, 1.2.1.36, 1.2.1.48 | WP_003930969.1 | -
FORAMD | H2O + Formamide => Formate + Ammonium | cytosol | 3.5.1.49 | WP_003929336.1 or WP_003932558.1 | -
GLXCBL: Glyoxalate carboligase | 2 Glyoxylate + H+ => CO2 + 2 Hydroxy 3 oxopropanoate | cytosol | 4.1.1.47 | WP_003932204.1 | -
HOXPRx: 2 hydroxy 3 oxopropionate reductase  NAD | (R)-Glycerate + NAD+ <=> H+ + NADH + 2 Hydroxy 3 oxopropanoate | cytosol | 1.1.1, 1.1.1.60 | - | -
INSCR: Inositol catabolic reactions  lumped | ATP + 2-Inosose => ADP + Dihydroxyacetone phosphate + 2 H+ + Malonate semialdehyde | cytosol | - | - | -
PGMT_B: B phosphoglucomutase | Beta D glucose 6 phosphate <=> Beta D Glucose 1 phosphate | cytosol | 5.4.2.6 | - | -